A KEGG organism pathway
Organism: Methanothermus sociabilis JCM 10723 (Prokaryotes > Archaea > Methanobacteriota > Methanobacteriales)
The steps and any description are KEGG's general ones. This genome's genes are matched to them by orthology.
Only part of this genome's gene assignments is listed here.

[Reactions]
(2S,4S)-4-Hydroxy-2,3,4,5-tetrahydrodipicolinate => 2,3,4,5-Tetrahydrodipicolinate. 2,3,4,5-Tetrahydrodipicolinate + NAD+ + H2O <=> (2S,4S)-4-Hydroxy-2,3,4,5-tetrahydrodipicolinate + NADH + H+ (R04198, EC 1.17.1.8). Catalysed by 4-hydroxy-tetrahydrodipicolinate reductase: dapB (JCM10723_03770).
(2S,4S)-4-Hydroxy-2,3,4,5-tetrahydrodipicolinate => 2,3,4,5-Tetrahydrodipicolinate. 2,3,4,5-Tetrahydrodipicolinate + NADP+ + H2O <=> (2S,4S)-4-Hydroxy-2,3,4,5-tetrahydrodipicolinate + NADPH + H+ (R04199, EC 1.17.1.8). Catalysed by 4-hydroxy-tetrahydrodipicolinate reductase: dapB.
LL-2,6-Diaminoheptanedioate <=> meso-2,6-Diaminoheptanedioate (R02735, EC 5.1.1.7). Catalysed by diaminopimelate epimerase: dapF (JCM10723_07080).

The pathway described above: Lysine biosynthesis - Methanothermus sociabilis JCM 10723
KEGG pathway msoc00300
Class: Metabolism > Amino acid metabolism
